# Proteasome - Ovis canadensis (bighorn sheep)
KEGG pathway ocan03050
Organism: Ovis canadensis (bighorn sheep) (Eukaryotes > Animals > Mammals > Artiodactyla)
The steps and any description are KEGG's general ones. This genome's genes are matched to them by orthology.
Only part of this genome's gene assignments is listed here.
Class: Genetic Information Processing > Folding, sorting and degradation

The proteasome is a protein-destroying apparatus involved in many essential cellular functions, such as regulation of cell cycle, cell differentiation, signal transduction pathways, antigen processing for appropriate immune responses, stress signaling, inflammatory responses, and apoptosis. It is capable of degrading a variety of cellular proteins in a rapid and timely fashion and most substrate proteins are modified by ubiquitin before their degradation by the proteasome. The proteasome is a large protein complex consisting of a proteolytic core called the 20S particle and ancillary factors that regulate its activity in various ways. The most common form is the 26S proteasome containing one 20S core particle and two 19S regulatory particles that enable the proteasome to degrade ubiquitinated proteins by an ATP-dependent mechanism. Another form is the immunoproteasome containing two 11S regulatory particles, PA28 alpha and PA28 beta, which are induced by interferon gamma under the conditions of intensified immune response. Other regulatory particles include PA28 gamma and PA200. Although PA28 gamma also belongs to a family of activators of the 20S proteasome, it is localized within the nucleus and forms a homoheptamer. PA28 gamma has been implicated in the regulation of cell cycle progression and apoptosis. PA200 has been identified as a large nuclear protein that stimulates proteasomal hydrolysis of peptides.

Genes
- PSMA1 (138420816): 20S proteasome subunit alpha 6 [K02725; EC 3.4.25.1]
- PSMA2 (138439430): 20S proteasome subunit alpha 2 [K02726; EC 3.4.25.1]
- PSMA3 (138443761): 20S proteasome subunit alpha 7 [K02727; EC 3.4.25.1]
- 138445431: 20S proteasome subunit alpha 7 [K02727; EC 3.4.25.1]
- PSMA4 (138423784): 20S proteasome subunit alpha 3 [K02728; EC 3.4.25.1]
- PSMA5 (138431980): 20S proteasome subunit alpha 5 [K02729; EC 3.4.25.1]
- PSMA6 (138423147): 20S proteasome subunit alpha 1 [K02730; EC 3.4.25.1]
- PSMA7 (138417084): 20S proteasome subunit alpha 4 [K02731; EC 3.4.25.1]
- PSMA8 (138428455): 20S proteasome subunit alpha 4 [K02731; EC 3.4.25.1]
- PSMB1 (138445436): 20S proteasome subunit beta 6 [K02732; EC 3.4.25.1]
- PSMB10 (138418622): proteasome subunit beta type-10 [K02733; EC 3.4.25.1]
- PSMB2 (138416449): 20S proteasome subunit beta 4 [K02734; EC 3.4.25.1]
- PSMB3 (138415142): 20S proteasome subunit beta 3 [K02735; EC 3.4.25.1]
- PSMB5 (138443411): 20S proteasome subunit beta 5 [K02737; EC 3.4.25.1]
- PSMB6 (138414934): 20S proteasome subunit beta 1 [K02738; EC 3.4.25.1]
- PSMB8 (138425794): 20S proteasome subunit beta 8 [K02740; EC 3.4.25.1]
- PSMD2 (138435058): 26S proteasome regulatory subunit N1 [K03028]
- PSMD14 (138432798): 26S proteasome regulatory subunit N11 [K03030]
- PSMD8 (138418833): 26S proteasome regulatory subunit N12 [K03031]
- PSMD3 (138415174): 26S proteasome regulatory subunit N3 [K03033]
- PSMD12 (138415304): 26S proteasome regulatory subunit N5 [K03035]
- PSMD11 (138447242): 26S proteasome regulatory subunit N6 [K03036]
- PSMD6 (138424592): 26S proteasome regulatory subunit N7 [K03037]
- PSMC1 (138443232): 26S proteasome regulatory subunit 4 isoform X1 [K03062]
- PSMC6 (138443304): 26S proteasome regulatory subunit T4 [K03064]
- PSMC3 (138420712): 26S proteasome regulatory subunit T5 [K03065]
- IFNG (138438234): interferon gamma [K04687]
- ADRM1 (138417086): 26S proteasome regulatory subunit N13 [K06691]
- PSME3 (138414334): proteasome activator subunit 3 (PA28 gamma) [K06698]
- PSME4 (138436942): proteasome activator subunit 4 [K06699]
- PSMF1 (138417122): proteasome inhibitor subunit 1 (PI31) [K06700]
- SEM1 (138439155): 26 proteasome complex subunit DSS1 [K10881]
- PSMB11 (138443408): 20S proteasome subunit beta 11 [K11598; EC 3.4.25.1]
- POMP (138446590): proteasome maturation protein [K11599]
